Organism: Sulfuritortus calidifontis. Proteins placed by automatic annotation (unreviewed entries).

Sub-pathway: glutaryl-CoA from L-lysine
Step 6 of 6: dihydrolipoyllysine-residue succinyltransferase (EC 2.3.1.61). Genes: EDC61_11511 (A0A4R3JVB7)
  N(6)-[(R)-dihydrolipoyl]-L-lysyl-[protein] + succinyl-CoA = N(6)-[(R)-S(8)-succinyldihydrolipoyl]-L-lysyl-[protein] + CoA [RHEA:15213]

Pathway: L-lysine degradation via saccharopine pathway (amino-acid degradation) in Sulfuritortus calidifontis.
